Organism: Vaccinium macrocarpon
Source: MapMan bin assignment (PLAZA 5.0)

Genes assigned to this bin (1):
- vmacro03950

MapMan bin: Protein homeostasis > ubiquitin-proteasome system > membrane-associated protein degradation > chloroplast-associated protein degradation (CHLORAD) > protein retrotranslocase (SP2)
Identifier: 19.2.4.3.2
Parent bin: Protein homeostasis > ubiquitin-proteasome system > membrane-associated protein degradation > chloroplast-associated protein degradation (CHLORAD)
